Cucsa.121500 targets
Cucumis sativus, PlantRegMap

Method: promoter scan with the factor's binding motif, no further support

Genes with the motif in their promoter (180):
Cucsa.343020 Cucsa.249930 Cucsa.245420 Cucsa.135180 Cucsa.365490 Cucsa.146860 Cucsa.079850 Cucsa.383860 Cucsa.060660 Cucsa.011270 Cucsa.257550 Cucsa.117840 Cucsa.170710 Cucsa.042510 Cucsa.358500 Cucsa.135420 Cucsa.279920 Cucsa.312980 Cucsa.237760 Cucsa.012680 Cucsa.232890 Cucsa.088520 Cucsa.100940 Cucsa.061490 Cucsa.112920
Cucsa.099340 Cucsa.168310 Cucsa.310250 Cucsa.299710 Cucsa.066220 Cucsa.237820 Cucsa.332450 Cucsa.355780 Cucsa.288940 Cucsa.021700 Cucsa.266190 Cucsa.141650 Cucsa.096290 Cucsa.286340 Cucsa.228070 Cucsa.177120 Cucsa.272120 Cucsa.103810 Cucsa.332570 Cucsa.182070 Cucsa.338360 Cucsa.144160 Cucsa.338980 Cucsa.143710 Cucsa.135730
Cucsa.107320 Cucsa.245360 Cucsa.202140 Cucsa.316090 Cucsa.283300 Cucsa.136070 Cucsa.157160 Cucsa.318610 Cucsa.111830 Cucsa.342270 Cucsa.239810 Cucsa.303190 Cucsa.302370 Cucsa.081190 Cucsa.342240 Cucsa.119130 Cucsa.255370 Cucsa.257790 Cucsa.107610 Cucsa.207000 Cucsa.263980 Cucsa.306550 Cucsa.345800 Cucsa.363800 Cucsa.152110
Cucsa.341190 Cucsa.311190 Cucsa.185620 Cucsa.170060 Cucsa.124460 Cucsa.134360 Cucsa.217990 Cucsa.311690 Cucsa.061690 Cucsa.245340 Cucsa.157900 Cucsa.240750 Cucsa.096880 Cucsa.271720 Cucsa.302200 Cucsa.160190 Cucsa.060100 Cucsa.255410 Cucsa.084800 Cucsa.288890 Cucsa.096270 Cucsa.094880 Cucsa.087450 Cucsa.139510 Cucsa.045910
Cucsa.105490 Cucsa.000290 Cucsa.295090 Cucsa.337970 Cucsa.200380 Cucsa.101750 Cucsa.174470 Cucsa.271220 Cucsa.397750 Cucsa.054630 Cucsa.328000 Cucsa.148880 Cucsa.180580 Cucsa.011290 Cucsa.089240 Cucsa.285710 Cucsa.232030 Cucsa.097800 Cucsa.386580 Cucsa.311290 Cucsa.140540 Cucsa.212920 Cucsa.205560 Cucsa.086180 Cucsa.091540
Cucsa.283690 Cucsa.338200 Cucsa.142040 Cucsa.100130 Cucsa.241750 Cucsa.135670 Cucsa.303600 Cucsa.168270 Cucsa.077210 Cucsa.272360 Cucsa.066000 Cucsa.126990 Cucsa.089030 Cucsa.025160 Cucsa.313420 Cucsa.045880 Cucsa.241490 Cucsa.031880 Cucsa.142480 Cucsa.121170 Cucsa.164740 Cucsa.074390 Cucsa.236120 Cucsa.344100 Cucsa.341470
Cucsa.123360 Cucsa.213220 Cucsa.302020 Cucsa.239640 Cucsa.326110 Cucsa.212850 Cucsa.100370 Cucsa.159840 Cucsa.313920 Cucsa.128040 Cucsa.175680 Cucsa.078050 Cucsa.322320 Cucsa.086370 Cucsa.359820 Cucsa.177590 Cucsa.311260 Cucsa.097810 Cucsa.285920 Cucsa.100900 Cucsa.365100 Cucsa.365510 Cucsa.101890 Cucsa.201210 Cucsa.230740
Cucsa.204950 Cucsa.094050 Cucsa.048070 Cucsa.124400 Cucsa.132190
